Tetrahydrofolate biosynthesis in Sinorhizobium sojae CCBAU 05684

Class: Cofactor biosynthesis. Proteins placed by automatic annotation (unreviewed entries).

Sub-pathway: 2-amino-4-hydroxy-6-hydroxymethyl-7,8-dihydropteridine diphosphate from 7,8-dihydroneopterin triphosphate
Step 3 of 4: dihydroneopterin aldolase (EC 4.1.2.25). Genes: SJ05684_c17150 (A0A249PBS0)
  7,8-dihydroneopterin = 6-hydroxymethyl-7,8-dihydropterin + glycolaldehyde [RHEA:10540]

Sub-pathway: 7,8-dihydrofolate from 2-amino-4-hydroxy-6-hydroxymethyl-7,8-dihydropteridine diphosphate and 4-aminobenzoate
Step 1 of 2: dihydropteroate synthase (EC 2.5.1.15). Genes: SJ05684_c17160 (A0A249PB56)
  (7,8-dihydropterin-6-yl)methyl diphosphate + 4-aminobenzoate = 7,8-dihydropteroate + diphosphate [RHEA:19949]
Step 2 of 2: tetrahydrofolate synthase (EC 6.3.2.17). Genes: SJ05684_c34010 (A0A249PFV2)
  (6S)-5,6,7,8-tetrahydrofolyl-(gamma-L-Glu)(n) + L-glutamate + ATP = (6S)-5,6,7,8-tetrahydrofolyl-(gamma-L-Glu)(n+1) + ADP + phosphate + H(+) [RHEA:10580]

Sub-pathway: 5,6,7,8-tetrahydrofolate from 7,8-dihydrofolate
Step 1 of 1: dihydrofolate reductase (EC 1.5.1.3). Genes: SJ05684_c22080 (A0A249PEH2)
  (6S)-5,6,7,8-tetrahydrofolate + NADP(+) = 7,8-dihydrofolate + NADPH + H(+) [RHEA:15009]

Not placed at a step:
Other members. Genes: SJ05684_c17140 (A0A249PBE5)
